Guanine degradation in Neorhizobium alkalisoli

Class: Purine metabolism. Proteins placed by automatic annotation (unreviewed entries).

Sub-pathway: xanthine from guanine
Step 1 of 1: guanine deaminase (EC 3.5.4.3). Genes: FHW37_105330 (A0A561QPB5), FHW37_103644 (A0A561QWM5)
  guanine + H2O + H(+) = xanthine + NH4(+) [RHEA:14665]
